Purine salvage in Jeotgalibaca dankookensis EX-07

Genome GCF_002005405.1 (Bacilli); 4 of 5 orthologous groups present.

- DeoD, Purine-nucleoside phosphorylase (COG0813; EC 2.4.2.1): BW727_RS03490 (WP_062470488.1, 234 aa)
- XapA, Purine nucleoside phosphorylase (COG0005; EC 2.4.2.1): BW727_RS03205 (WP_062472059.1, 272 aa)
- Apt, Adenine/guanine phosphoribosyltransferases (COG0503; EC 2.4.2.7): BW727_RS03920 (WP_062469393.1, 170 aa), BW727_RS04085 (WP_062469302.1, 194 aa), BW727_RS07415 (WP_062470866.1, 271 aa)
- HptA, Hypoxanthine-guanine phosphoribosyltransferase (COG0634; EC 2.4.2.8): BW727_RS07355 (WP_062470829.1, 179 aa)
Not found in this genome: Hpt1 (COG2236)
